A KEGG organism pathway
Organism: Segatella bryantii (Prokaryotes > Bacteria > Bacteroidota > Segatella)
The steps and any description are KEGG's general ones. This genome's genes are matched to them by orthology.
Only part of this genome's gene assignments is listed here.

Genes:
dnaK (L6471_11760): molecular chaperone DnaK [K04043]
groL (L6471_06090): chaperonin GroEL [K04077; EC 5.6.1.7]
htpG (L6471_09615): molecular chaperone HtpG [K04079]

Name of this pathway: Integrated stress response (ISR) signaling pathway - Segatella bryantii
KEGG pathway pby04156
Class: Cellular Processes > Cell growth and death
